Pathway: Fatty acid biosynthesis - Phycicoccus sp. HDW14
KEGG pathway phw00061
Organism: Phycicoccus sp. HDW14 (Prokaryotes > Bacteria > Actinomycetota > Phycicoccus)
Genes are placed on KEGG's reference pathway by orthology. The organism may not use every step.
Class: Metabolism > Lipid metabolism

Fatty acid biosynthesis, initiation (module M00082, partly present)
(1) Acetyl-CoA <=> Malonyl-CoA. ATP + Acetyl-CoA + HCO3- <=> ADP + Orthophosphate + Malonyl-CoA (R00742, EC 6.4.1.2). Catalysed by acetyl-CoA/propionyl-CoA/long-chain acyl-CoA carboxylase, biotin carboxylase, biotin carboxyl carrier protein: G7075_10895.
(2) Malonyl-CoA => Malonyl-[acyl-carrier protein]. Malonyl-CoA + Acyl-carrier protein <=> CoA + Malonyl-[acyl-carrier protein] (R01626, EC 2.3.1.39). Catalysed by [acyl-carrier-protein] S-malonyltransferase: G7075_08185.
(3) From the substrate of step 1: Acetyl-CoA => Acetyl-[acyl-carrier protein]. Reaction R01624. No gene is listed for this step.
(4) Acetyl-[acyl-carrier protein] + Malonyl-[acyl-carrier protein] => Acetoacetyl-[acp]. Acetyl-[acyl-carrier protein] + Malonyl-[acyl-carrier protein] <=> Acetoacetyl-[acp] + CO2 + Acyl-carrier protein (R04355, EC 2.3.1.179). Catalysed by 3-oxoacyl-[acyl-carrier-protein] synthase II: fabF (G7075_08200).
  Alternative to steps 3-4: Acetyl-CoA + Malonyl-[acyl-carrier protein] => Acetoacetyl-[acp]. Acetyl-CoA + Malonyl-[acyl-carrier protein] <=> Acetoacetyl-[acp] + CoA + CO2 (R10707, EC 2.3.1.180). Catalysed by 3-oxoacyl-[acyl-carrier-protein] synthase III: G7075_08190.

Further reactions
  Acetoacetyl-[acp] <=> (3R)-3-Hydroxybutanoyl-[acyl-carrier protein]. (3R)-3-Hydroxybutanoyl-[acyl-carrier protein] + NADP+ <=> Acetoacetyl-[acp] + NADPH + H+ (R04533, EC 1.1.1.100). Catalysed by 3-oxoacyl-[acyl-carrier protein] reductase: G7075_06010, G7075_06805, G7075_09495, G7075_13085, G7075_17210.
  Butyryl-[acp] + Malonyl-[acyl-carrier protein] => 3-Oxohexanoyl-[acp]. Butyryl-[acp] + Malonyl-[acyl-carrier protein] <=> 3-Oxohexanoyl-[acp] + CO2 + Acyl-carrier protein (R04952, EC 2.3.1.179). Catalysed by 3-oxoacyl-[acyl-carrier-protein] synthase II: fabF.
  3-Oxohexanoyl-[acp] <=> (3R)-3-Hydroxyhexanoyl-[acyl-carrier protein]. (3R)-3-Hydroxyhexanoyl-[acyl-carrier protein] + NADP+ <=> 3-Oxohexanoyl-[acp] + NADPH + H+ (R04953, EC 1.1.1.100). Catalysed by 3-oxoacyl-[acyl-carrier protein] reductase: G7075_06010, G7075_06805, G7075_09495, G7075_13085, G7075_17210.
  Hexanoyl-[acp] + Malonyl-[acyl-carrier protein] => 3-Oxooctanoyl-[acp]. Hexanoyl-[acp] + Malonyl-[acyl-carrier protein] <=> 3-Oxooctanoyl-[acp] + CO2 + Acyl-carrier protein (R04957, EC 2.3.1.179). Catalysed by 3-oxoacyl-[acyl-carrier-protein] synthase II: fabF.
  3-Oxooctanoyl-[acp] <=> (3R)-3-Hydroxyoctanoyl-[acyl-carrier protein]. (3R)-3-Hydroxyoctanoyl-[acyl-carrier protein] + NADP+ <=> 3-Oxooctanoyl-[acp] + NADPH + H+ (R04536, EC 1.1.1.100). Catalysed by 3-oxoacyl-[acyl-carrier protein] reductase: G7075_06010, G7075_06805, G7075_09495, G7075_13085, G7075_17210.
  Octanoyl-[acp] + Malonyl-[acyl-carrier protein] => 3-Oxodecanoyl-[acp]. Octanoyl-[acp] + Malonyl-[acyl-carrier protein] <=> 3-Oxodecanoyl-[acp] + CO2 + Acyl-carrier protein (R04960, EC 2.3.1.179). Catalysed by 3-oxoacyl-[acyl-carrier-protein] synthase II: fabF.
  3-Oxodecanoyl-[acp] <=> (3R)-3-Hydroxydecanoyl-[acyl-carrier protein]. (3R)-3-Hydroxydecanoyl-[acyl-carrier protein] + NADP+ <=> 3-Oxodecanoyl-[acp] + NADPH (R04534, EC 1.1.1.100). Catalysed by 3-oxoacyl-[acyl-carrier protein] reductase: G7075_06010, G7075_06805, G7075_09495, G7075_13085, G7075_17210.
  Decanoyl-[acp] + Malonyl-[acyl-carrier protein] => 3-Oxododecanoyl-[acp]. Decanoyl-[acp] + Malonyl-[acyl-carrier protein] <=> 3-Oxododecanoyl-[acp] + CO2 + Acyl-carrier protein (R04963, EC 2.3.1.179). Catalysed by 3-oxoacyl-[acyl-carrier-protein] synthase II: fabF.
  3-Oxododecanoyl-[acp] <=> (3R)-3-Hydroxydodecanoyl-[acyl-carrier protein]. (3R)-3-Hydroxydodecanoyl-[acyl-carrier protein] + NADP+ <=> 3-Oxododecanoyl-[acp] + NADPH + H+ (R04964, EC 1.1.1.100). Catalysed by 3-oxoacyl-[acyl-carrier protein] reductase: G7075_06010, G7075_06805, G7075_09495, G7075_13085, G7075_17210.
  Dodecanoyl-[acyl-carrier protein] + Malonyl-[acyl-carrier protein] => 3-Oxotetradecanoyl-[acp]. Dodecanoyl-[acyl-carrier protein] + Malonyl-[acyl-carrier protein] <=> 3-Oxotetradecanoyl-[acp] + CO2 + Acyl-carrier protein (R04726, EC 2.3.1.179). Catalysed by 3-oxoacyl-[acyl-carrier-protein] synthase II: fabF.
  3-Oxotetradecanoyl-[acp] <=> (3R)-3-Hydroxytetradecanoyl-[acyl-carrier protein]. (3R)-3-Hydroxytetradecanoyl-[acyl-carrier protein] + NADP+ <=> 3-Oxotetradecanoyl-[acp] + NADPH + H+ (R04566, EC 1.1.1.100). Catalysed by 3-oxoacyl-[acyl-carrier protein] reductase: G7075_06010, G7075_06805, G7075_09495, G7075_13085, G7075_17210.
  Tetradecanoyl-[acp] + Malonyl-[acyl-carrier protein] => 3-Oxohexadecanoyl-[acp]. Tetradecanoyl-[acp] + Malonyl-[acyl-carrier protein] <=> 3-Oxohexadecanoyl-[acp] + CO2 + Acyl-carrier protein (R04968, EC 2.3.1.179). Catalysed by 3-oxoacyl-[acyl-carrier-protein] synthase II: fabF.
  3-Oxohexadecanoyl-[acp] <=> (3R)-3-Hydroxypalmitoyl-[acyl-carrier protein]. (3R)-3-Hydroxypalmitoyl-[acyl-carrier protein] + NADP+ <=> 3-Oxohexadecanoyl-[acp] + NADPH + H+ (R04543, EC 1.1.1.100). Catalysed by 3-oxoacyl-[acyl-carrier protein] reductase: G7075_06010, G7075_06805, G7075_09495, G7075_13085, G7075_17210.
  Hexadecanoic acid => Palmitoyl-CoA. ATP + Hexadecanoic acid + CoA <=> AMP + Palmitoyl-CoA + Diphosphate (R01280, EC 6.2.1.3). Catalysed by long-chain-fatty-acid---CoA ligase: G7075_03955, G7075_05330.
  Acyl-[acyl-carrier protein] + Malonyl-[acyl-carrier protein] => 3-Oxoacyl-[acyl-carrier protein]. Acyl-[acyl-carrier protein] + Malonyl-[acyl-carrier protein] <=> 3-Oxoacyl-[acyl-carrier protein] + CO2 + Acyl-carrier protein (R02768, EC 2.3.1.179). Catalysed by 3-oxoacyl-[acyl-carrier-protein] synthase II: fabF.
  3-Oxoacyl-[acyl-carrier protein] <=> (3R)-3-Hydroxyacyl-[acyl-carrier protein]. (3R)-3-Hydroxyacyl-[acyl-carrier protein] + NADP+ <=> 3-Oxoacyl-[acyl-carrier protein] + NADPH + H+ (R02767, EC 1.1.1.100). Catalysed by 3-oxoacyl-[acyl-carrier protein] reductase: G7075_06010, G7075_06805, G7075_09495, G7075_13085, G7075_17210.
  Hexadecanoyl-[acp] + Malonyl-[acyl-carrier protein] => 3-Oxostearoyl-[acp]. Hexadecanoyl-[acp] + Malonyl-[acyl-carrier protein] <=> 3-Oxostearoyl-[acp] + Acyl-carrier protein + CO2 (R07762, EC 2.3.1.179). Catalysed by 3-oxoacyl-[acyl-carrier-protein] synthase II: fabF.
  3-Oxostearoyl-[acp] <=> (3R)-3-Hydroxyoctadecanoyl-[acyl-carrier protein]. 3-Oxostearoyl-[acp] + NADPH + H+ <=> (3R)-3-Hydroxyoctadecanoyl-[acyl-carrier protein] + NADP+ (R07763, EC 1.1.1.100). Catalysed by 3-oxoacyl-[acyl-carrier protein] reductase: G7075_06010, G7075_06805, G7075_09495, G7075_13085, G7075_17210.
  Octadecanoyl-[acyl-carrier protein] => Oleoyl-[acyl-carrier protein]. Octadecanoyl-[acyl-carrier protein] + 2 Reduced ferredoxin + Oxygen + 2 H+ <=> Oleoyl-[acyl-carrier protein] + 2 Oxidized ferredoxin + 2 H2O (R03370, EC 1.14.19.2). Catalysed by acyl-[acyl-carrier protein] desaturase: G7075_14850.
  Hexadecanoyl-[acp] => Hexadecenoyl-[acyl-carrier protein]. Hexadecanoyl-[acp] + 2 Reduced ferredoxin + Oxygen + 2 H+ <=> Hexadecenoyl-[acyl-carrier protein] + 2 Oxidized ferredoxin + 2 H2O (R08161, EC 1.14.19.2). Catalysed by acyl-[acyl-carrier protein] desaturase: G7075_14850.
  Long-chain fatty acid => Long-chain acyl-CoA. ATP + Long-chain fatty acid + CoA <=> AMP + Diphosphate + Long-chain acyl-CoA (R00390, EC 6.2.1.3). Catalysed by long-chain-fatty-acid---CoA ligase: G7075_03955, G7075_05330.

Other genes on the map
  G7075_08195: acyl carrier protein [K02078]

Modules complete in this genome
  beta-Oxidation, acyl-CoA synthesis (M00086)
